Pathway: Two-component system - Spirosoma foliorum
KEGG pathway sfol02020
Organism: Spirosoma foliorum (Prokaryotes > Bacteria > Bacteroidota > Spirosoma)
Derived from the reference map by orthology, which does not show that the pathway is active here.
Class: Environmental Information Processing > Signal transduction

[Interactions and regulation (reference wiring, genes placed by orthology)]
* Orthophosphate is linked to H3H32_02035 [phoR] group (H3H32_02035 [phoR], H3H32_19930 [phoR], H3H32_30570 [phoR], H3H32_31705 [phoR]) (relation type not given).
* H3H32_02035 [phoR] group activates H3H32_30575 [phoB1] by phosphorylation.
* H3H32_30575 [phoB1] induces expression of H3H32_06295 [ALP] and H3H32_24890 [phoD]/H3H32_33275 [phoD].
* Potassium cation activates H3H32_20210 [kdpD].

[Genes]
* H3H32_02035: HAMP domain-containing histidine kinase [K07636; EC 2.7.13.3]
* H3H32_19930: HAMP domain-containing histidine kinase [K07636; EC 2.7.13.3]
* H3H32_30570: ATP-binding protein [K07636; EC 2.7.13.3]
* H3H32_31705: HAMP domain-containing histidine kinase [K07636; EC 2.7.13.3]
* H3H32_30575: response regulator transcription factor [K07658]
* H3H32_06295: alkaline phosphatase [K01077; EC 3.1.3.1]
* H3H32_24890: alkaline phosphatase family protein [K01113; EC 3.1.3.1]
* [EC:3.1.3.1]
* H3H32_33275: alkaline phosphatase family protein [K01113; EC 3.1.3.1]
* H3H32_18885: trypsin-like peptidase domain-containing protein [K04771; EC 3.4.21.107]
* H3H32_29565: Do family serine endopeptidase [K04771; EC 3.4.21.107]
* H3H32_23475: response regulator transcription factor [K07665]
* H3H32_20210: sensor protein KdpD [K07646; EC 2.7.13.3]
* kdpA (H3H32_20180): potassium-transporting ATPase subunit KdpA [K01546]
* kdpA (H3H32_20195): potassium-transporting ATPase subunit [K01546]
* kdpB (H3H32_20185): potassium-transporting ATPase subunit KdpB [K01547; EC 7.2.2.6]
* H3H32_20190: K(+)-transporting ATPase subunit
